Pathway: Lipopolysaccharide biosynthesis - Chondrocystis sp. NIES-4102
KEGG pathway chon00540
Organism: Chondrocystis sp. NIES-4102 (Prokaryotes > Bacteria > Cyanobacteriota > Chondrocystis)
Projected from a reference pathway through KEGG orthologs, so not all of it need apply to this organism.
Class: Metabolism > Glycan biosynthesis and metabolism

[Reactions]
UDP-N-acetyl-alpha-D-glucosamine => UDP-3-O-(3-hydroxytetradecanoyl)-N-acetylglucosamine. (3R)-3-Hydroxytetradecanoyl-[acyl-carrier protein] + UDP-N-acetyl-alpha-D-glucosamine <=> Acyl-carrier protein + UDP-3-O-(3-hydroxytetradecanoyl)-N-acetylglucosamine (R04567, EC 2.3.1.129). Catalysed by UDP-N-acetylglucosamine acyltransferase: lpxA (NIES4102_06780).
UDP-3-O-(3-hydroxytetradecanoyl)-N-acetylglucosamine => UDP-3-O-(3-hydroxytetradecanoyl)-D-glucosamine. UDP-3-O-(3-hydroxytetradecanoyl)-N-acetylglucosamine + H2O <=> UDP-3-O-(3-hydroxytetradecanoyl)-D-glucosamine + Acetate (R04587, EC 3.5.1.108). Catalysed by UDP-3-O-[3-hydroxymyristoyl] N-acetylglucosamine deacetylase: NIES4102_06760.
UDP-3-O-(3-hydroxytetradecanoyl)-D-glucosamine => UDP-2,3-bis(3-hydroxytetradecanoyl)glucosamine. UDP-3-O-(3-hydroxytetradecanoyl)-D-glucosamine + (3R)-3-Hydroxytetradecanoyl-[acyl-carrier protein] <=> UDP-2,3-bis(3-hydroxytetradecanoyl)glucosamine + Acyl-carrier protein (R04550, EC 2.3.1.191). Catalysed by UDP-3-O-[3-hydroxymyristoyl] glucosamine N-acyltransferase: NIES4102_15390.
UDP-2,3-bis(3-hydroxytetradecanoyl)glucosamine + Lipid X => Lipid A disaccharide. UDP-2,3-bis(3-hydroxytetradecanoyl)glucosamine + Lipid X <=> UDP + Lipid A disaccharide (R04606, EC 2.4.1.182). Catalysed by lipid-A-disaccharide synthase: lpxB2 (NIES4102_19420).

[Other genes on the map]
NIES4102_09540: group 1 glycosyl transferase [K00713; EC 2.4.1.-]
